FMN biosynthesis in Spiribacter aquaticus

Class: Cofactor biosynthesis. Proteins placed by automatic annotation (unreviewed entries).

Sub-pathway: FMN from riboflavin (ATP route)
Step 1 of 1: riboflavin kinase (EC 2.7.1.26); FAD synthase (EC 2.7.7.2). Genes: ribF (FPL11_07445, A0A557RH39)
  riboflavin + ATP = FMN + ADP + H(+) [RHEA:14357]
  FMN + ATP + H(+) = FAD + diphosphate [RHEA:17237]
